A KEGG organism pathway
Organism: Aurantivibrio infirmus 4NH20-0068
The steps and any description are KEGG's general ones. This genome's genes are matched to them by orthology.
Only part of this genome's gene assignments is listed here.

## Reactions
- N-Acetyl-alpha-D-glucosamine 1-phosphate => UDP-N-acetyl-alpha-D-glucosamine. UTP + N-Acetyl-alpha-D-glucosamine 1-phosphate <=> Diphosphate + UDP-N-acetyl-alpha-D-glucosamine (R00416, EC 2.7.7.23). Catalysed by bifunctional UDP-N-acetylglucosamine pyrophosphorylase / glucosamine-1-phosphate N-acetyltransferase: glmU (NBRC116181_35870).

Name of this pathway: O-Antigen nucleotide sugar biosynthesis - Aurantivibrio infirmus 4NH20-0068
KEGG pathway aif00541
Class: Metabolism > Glycan biosynthesis and metabolism
